DNA replication in Fulvivirga imtechensis AK7

Class: Genetic information processing. Proteins placed by automatic annotation (unreviewed entries).

Member: ribonucleoside-diphosphate reductase (EC 1.17.4.1). Genes: C900_03080 (L8JQ84), C900_02809 (L8JQV8)
  a 2'-deoxyribonucleoside 5'-diphosphate + [thioredoxin]-disulfide + H2O = a ribonucleoside 5'-diphosphate + [thioredoxin]-dithiol [RHEA:23252]
Other members. Genes: C900_02810 (L8JVV0)
